MapMan bin: RNA processing > RNA 3'-end processing > mRNA polyadenylation > Cleavage Stimulatory Factor (CstF) complex
Species: Carica papaya
Database: MapMan bin assignment (PLAZA 5.0)
Identifier: 16.3.1.3
Parent bin: RNA processing > RNA 3'-end processing > mRNA polyadenylation
Child terms with annotated genes: RNA processing > RNA 3'-end processing > mRNA polyadenylation > Cleavage Stimulatory Factor (CstF) complex > component CstF77/Rna14 (1); RNA processing > RNA 3'-end processing > mRNA polyadenylation > Cleavage Stimulatory Factor (CstF) complex > component CstF64/Rna15 (2); RNA processing > RNA 3'-end processing > mRNA polyadenylation > Cleavage Stimulatory Factor (CstF) complex > component CstF50 (1); RNA processing > RNA 3'-end processing > mRNA polyadenylation > Cleavage Stimulatory Factor (CstF) complex > component ESP1 (1)

RNA processing > RNA 3'-end processing > mRNA polyadenylation > Cleavage Stimulatory Factor (CstF) complex > component CstF77/Rna14 (1):
Cpa.g.sc111.49

RNA processing > RNA 3'-end processing > mRNA polyadenylation > Cleavage Stimulatory Factor (CstF) complex > component CstF64/Rna15 (2):
Cpa.g.sc26.136 Cpa.g.sc26.137

RNA processing > RNA 3'-end processing > mRNA polyadenylation > Cleavage Stimulatory Factor (CstF) complex > component CstF50 (1):
- Cpa.g.sc94.80

RNA processing > RNA 3'-end processing > mRNA polyadenylation > Cleavage Stimulatory Factor (CstF) complex > component ESP1 (1):
Cpa.g.sc3.508
